Amino acid metabolism > degradation > branched-chain amino acid > branched-chain alpha-keto acid dehydrogenase complex
Ananas comosus, MapMan bin assignment (PLAZA 5.0)

Identifier: 4.2.7.2
Parent bin: Amino acid metabolism > degradation > branched-chain amino acid
Child terms with annotated genes: Amino acid metabolism > degradation > branched-chain amino acid > branched-chain alpha-keto acid dehydrogenase complex > E1 2-oxoisovalerate dehydrogenase subcomplex (1)

Amino acid metabolism > degradation > branched-chain amino acid > branched-chain alpha-keto acid dehydrogenase complex > E1 2-oxoisovalerate dehydrogenase subcomplex (1):
Aco008784
